GMP biosynthesis in Syntrophotalea acetylenivorans

Class: Purine metabolism. Proteins placed by automatic annotation (unreviewed entries).

Sub-pathway: GMP from XMP (L-Gln route)
Step 1 of 1: GMP synthase (glutamine-hydrolyzing) (EC 6.3.5.2). Genes: guaA (A7E78_05205, A0A1L3GN22)
  XMP + L-glutamine + ATP + H2O = GMP + L-glutamate + AMP + diphosphate + 2 H(+) [RHEA:11680]
